One subsystem of EMBL GEMs Planktothrix paucivesiculata PCC 9631, a genome-scale metabolic model of Planktothrix paucivesiculata PCC 9631: 5 reactions and 8 genes.
The model file names no subsystems; reactions are grouped by the subsystem or pathway that their identifiers have in BiGG, VMH, KEGG or MetaCyc, so a group may be only a fragment of its pathway.

reaction | equation | compartment | EC | gene rule | PMID
Formate Dehydrogenase (ferrocytochrome c6) (periplasm) | Formate [cytosol] + 2 Ferricytochrome c6 [periplasm] -> CO2 [cytosol] + H+ [cytosol] + 2 Ferrocytochrome c6 [periplasm] | several | - | - | -
Glycolate oxidase | Glycolate + O2 -> Glyoxylate + Hydrogen peroxide | cytosol | 1.1.3.15 | WP_083622464.1 or (WP_083616094.1 and WP_083623733.1 and WP_083623736.1) or (WP_083619134.1 and WP_083623733.1 and WP_083623736.1) | -
Glyoxylate dehydrogenase | Glyoxylate + H2O + O2 -> H+ + Hydrogen peroxide + Oxalate | cytosol | 1.2.3.5 | WP_083617348.1 | -
Serine-glyoxilate aminotransferase | Glyoxylate + L-Serine <-> Glycine + Hydroxypyruvate | cytosol | 2.6.1.45 | WP_083617619.1 | -
Glycine oxidase | Glycine + H2O + O2 -> Glyoxylate + Hydrogen peroxide + Ammonium | cytosol | 1.4.3.19, 1.4.3.3 | WP_083619383.1 | -

Genes: WP_083617348.1, WP_083622464.1, WP_083616094.1, WP_083623733.1, WP_083623736.1, WP_083619134.1, WP_083619383.1, WP_083617619.1

Subsystem: Glyoxylate and dicarboxylate metabolism